Organism: Arabidopsis thaliana
Source: PlantRegMap
Method: promoter motif matches that lie in conserved elements or pass the FunTFBS conservation filter

Targets with a functional binding site (FunTFBS) (624):
ABCG38, ABCG4, ABCI17, ABO6, ACLA-3, AGL51, AGL77, AGL78, AGL81, AGO3, AGO5, AGP9, AIR3, ALB3, AMT1;1, APC2, APTX, ARA6, ARABIDILLO-1, ARF17, ASG4, ASP3, AT1G02020, AT1G03220, AT1G03290,
AT1G04660, AT1G05136, AT1G05805, AT1G06710, AT1G09421, AT1G09995, AT1G10585, AT1G11660, AT1G11915, AT1G12070, AT1G12330, AT1G12775, AT1G12850, AT1G13490, AT1G13910, AT1G13970, AT1G14455, AT1G14970, AT1G16025, AT1G16800, AT1G16810, AT1G17670, AT1G18310, AT1G18320, AT1G18680,
AT1G19490, AT1G20210, AT1G20290, AT1G20970, AT1G21160, AT1G21528, AT1G21610, AT1G23980, AT1G24360, AT1G26690, AT1G27470, AT1G27480, AT1G29040, AT1G30630, AT1G30640, AT1G30860, AT1G30890, AT1G31410, AT1G31500, AT1G32260, AT1G33030, AT1G43020, AT1G44830, AT1G48315, AT1G49975,
AT1G50530, AT1G51200, AT1G51402, AT1G51980, AT1G53770, AT1G53885, AT1G53903, AT1G54300, AT1G54770, AT1G56050, AT1G56180, AT1G56290, AT1G56700, AT1G56790, AT1G56800, AT1G58060, AT1G62333, AT1G63640, AT1G63790, AT1G63870, AT1G65230, AT1G65950, AT1G69020, AT1G72700, AT1G73710,
AT1G73750, AT1G74360, AT1G75335, AT1G75388, AT1G75980, AT1G76460, AT1G76630, AT1G76892, AT1G77040, AT1G77480, AT1G77660, AT1G79780, AT1G79950, AT2G01080, AT2G01460, AT2G02400, AT2G03010, AT2G03200, AT2G07725, AT2G14830, AT2G14910, AT2G18400, AT2G18410, AT2G18900, AT2G19870,
AT2G20110, AT2G20495, AT2G21480, AT2G21720, AT2G21960, AT2G22088, AT2G22100, AT2G22110, AT2G22120, AT2G22730, AT2G25200, AT2G25320, AT2G25330, AT2G25790, AT2G27090, AT2G27430, AT2G27480, AT2G27750, AT2G28790, AT2G30780, AT2G31985, AT2G32130, AT2G33255, AT2G33435, AT2G35410,
AT2G36720, AT2G37670, AT2G38660, AT2G39440, AT2G39640, AT2G40260, AT2G41225, AT2G43720, AT2G44670, AT2G44735, AT2G45320, AT2G45340, AT2G45380, AT2G46160, AT2G46850, AT3G01435, AT3G02330, AT3G02340, AT3G02690, AT3G03070, AT3G03940, AT3G04320, AT3G04350, AT3G04890, AT3G05990,
AT3G06600, AT3G07290, AT3G07470, AT3G08570, AT3G09590, AT3G10330, AT3G11690, AT3G13672, AT3G14067, AT3G14240, AT3G14920, AT3G16270, AT3G18020, AT3G18870, AT3G18880, AT3G19990, AT3G21351, AT3G22142, AT3G22660, AT3G23760, AT3G24480, AT3G24518, AT3G24840, AT3G26480, AT3G26670,
AT3G28460, AT3G28674, AT3G30580, AT3G45310, AT3G45820, AT3G46880, AT3G48450, AT3G49100, AT3G49140, AT3G49640, AT3G49720, AT3G49930, AT3G50140, AT3G50190, AT3G50540, AT3G50685, AT3G51640, AT3G51642, AT3G51930, AT3G52900, AT3G52960, AT3G55780, AT3G55920, AT3G56230, AT3G56870,
AT3G57950, AT3G58520, AT3G59310, AT3G59510, AT3G61690, AT4G00600, AT4G01700, AT4G01895, AT4G02230, AT4G02530, AT4G03000, AT4G06599, AT4G10800, AT4G10815, AT4G14342, AT4G14345, AT4G14500, AT4G14805, AT4G15830, AT4G16530, AT4G17810, AT4G18335, AT4G18460, AT4G18465, AT4G19095,
AT4G19191, AT4G19985, AT4G20790, AT4G21460, AT4G21720, AT4G22212, AT4G22290, AT4G22520, AT4G22580, AT4G23440, AT4G23500, AT4G25940, AT4G26130, AT4G26290, AT4G26490, AT4G26540, AT4G28080, AT4G28800, AT4G29420, AT4G29750, AT4G31150, AT4G31170, AT4G31180, AT4G33355, AT4G33490,
AT4G34035, AT4G34090, AT4G34180, AT4G34480, AT4G34660, AT4G34670, AT4G34950, AT4G35080, AT4G35110, AT4G38120, AT4G38480, AT4G39345, AT4G39530, AT4G39615, AT4G39670, AT5G01175, AT5G01430, AT5G01460, AT5G01595, AT5G01760, AT5G02170, AT5G02230, AT5G03050, AT5G03870, AT5G03900,
AT5G05510, AT5G06670, AT5G07730, AT5G07760, AT5G08440, AT5G08600, AT5G08695, AT5G09830, AT5G10060, AT5G10420, AT5G10680, AT5G14510, AT5G15175, AT5G15880, AT5G16550, AT5G17847, AT5G17960, AT5G18180, AT5G19025, AT5G19370, AT5G19473, AT5G19485, AT5G22040, AT5G22310, AT5G24313,
AT5G26090, AT5G27010, AT5G27020, AT5G27860, AT5G28442, AT5G39895, AT5G40410, AT5G40490, AT5G40500, AT5G41060, AT5G41330, AT5G42010, AT5G42060, AT5G42770, AT5G44320, AT5G44540, AT5G44820, AT5G45920, AT5G45960, AT5G46910, AT5G46915, AT5G46920, AT5G48570, AT5G48730, AT5G48800,
AT5G49040, AT5G49152, AT5G49850, AT5G50120, AT5G51010, AT5G51090, AT5G51110, AT5G51260, AT5G51560, AT5G52190, AT5G52370, AT5G52950, AT5G52960, AT5G54200, AT5G55380, AT5G55570, AT5G55670, AT5G56460, AT5G57950, AT5G57970, AT5G61412, AT5G62580, AT5G62840, AT5G64160, AT5G64270,
AT5G64380, AT5G66790, AT5G67200, ATG18H, ATHM3, ATL43, ATMAK3, ATMG00460, ATMG00730, ATML1, BAM1, BGLU44, BRH1, BRM, bZIP44, bZIP48, BZIP61, CAM3, CAX7, CBSX3, CCD7, CCMH, CCR1, CDKB2;1, CDPK9,
CER9, CHR18, CHR8, CIPK19, CKA1, CLPP3, CPD, CPISCA, CPK1, CPL4, CRF1, CRR2, CSLC04, CSLD5, CTF7, CXXS2, CYCD7;1, CYP38, CYP705A19, CYP705A21, CYP81D11, CYP89A5, CYP89A7, CYP94D2, CYSA,
DAZ2, DAZ3, DEAR2, DEG10, DFC, DHS2, DI19, dNK, DPD1, DUO1, EC1.2, EC1.4, EDA24, EDA9, EGY3, ELF7, emb2004, emb2076, EMB2761, EMB2794, EMB3111, EMB3136, EMB3137, ER, ETL1,
EX1, EXO70H1, EXO70H4, EXO84B, FAD6, FBA6, FHIT, FIB4, FIP2, FLA11, FLA12, FLA13, FLA15, FLA8, FRA3, FRS1, FZR3, G6PD4, GAE1, GALS3, GATA11, GCH, GEX2, GLU1, GTF2H2,
HA8, HA9, HAP6, HB-3, HB30, HCF106, hemf2, HSK, ICK1, IDD5, IDL5, IQD6, IRT2, J2, KAK, KCS20, KNATM, LARP6a, LBD15, LEJ1, LIN2, LOX3, LRL1, LRL2, LTI65,
LUT1, LYK4, MAP65-4, MED22B, MIR166b, MIR171c, MPK9, MRH2, MS3, MYB21, MYB56, MYB83, NAC074, NAP1;3, NAP1;4, NET3A, NF-YB10, NF-YB11, NF-YC4, NRAMP3, NS2, NTT, OFP11, OTP51, OVA1,
OVA2, PAL2, PAP2, PAR2, PDE318, PDF2, PDIL5-1, PERK14, PHIP1, PHT4;3, PIRL1, PIRL5, PLA2-GAMMA, PLAT1, PLAT3, PLC2, PLP6, POLH, POR C, PP2-A1, PRA1.E, PSAN, PTAC7, PTR3, PUM16,
PUM17, PXY, RAB8C, RABA4a, RAD54, RALFL17, RAP2.7, RFC1, RFC2, RING, RLP48, RLP51, ROP1, RPA70D, rps15ae, RPS6, RS31, RSH1, RSR4, SAD2, SAMTL, SAUR9, SCO2, SDD1, SDH8,
SEC15B, SETH1, SHOC1, SKIP6, SKL1, SNL6, SOS5, SPHK2, SRF1, SRS, STOMAGEN, STP9, SUF4, SULTR4;2, SUS6, SWAP70, TAF11b, TBL1, TBL23, TBL42, TEX1, Tic22-III, TIM8, TLP11, TPS10,
TRFL5, TSC10A, TUA5, TUB1, UBP4, UBP7, ULP1D, UNE11, VAD1, VPS37-1, WOX11, WRKY11, WRKY49, WRKY65, WRKY7, XCP1, XDH2, XIB, XXT4, YUC5, ZIP10, ZIP11, ZPR1, ZPR2

Targets with a motif in a conserved element (2239):
AAE13, AARE, ABA1, ABCA9, ABCB13, ABCB14, ABCB15, ABCC14, ABCD2, ABCG28, ABCG8, ABCI10, ABCI20, ABI4, ABI5, ABIL1, ABO5, ACA9, ACC1, accD, ACD2, ACHT3, ACP3, ACR1, ADF7,
ADR1-L3, AFH1, AGC1.7, AGF2, AGG3, AGL12, AGL19, AGL44, AGL57, AGL86, AGL98, AGO2, AGP16, AGP24, AHL22, AIL5, AK3, AKRP, AL1, AL4, ALC, ALN, ALP, ALY3, AMSH2,
AMT1;2, AMY1, AN, ANL2, ANN5, ANTR2, APD2, APG7, APO2, APP1, APRL4, APS2, AQI, ARF4, ARF8, ARI4, ARO1, ASD1, ASHR2, ASP1, AT1G01210, AT1G01760, AT1G01940, AT1G02040, AT1G02110,
AT1G02890, AT1G03457, AT1G03590, AT1G03610, AT1G03820, AT1G03940, AT1G04295, AT1G04470, AT1G04680, AT1G04770, AT1G04778, AT1G04930, AT1G04945, AT1G05240, AT1G05280, AT1G05370, AT1G05562, AT1G05670, AT1G06070, AT1G06240, AT1G06470, AT1G06690, AT1G06720, AT1G06960, AT1G07160,
AT1G07170, AT1G07175, AT1G07650, AT1G07710, AT1G07985, AT1G08230, AT1G08340, AT1G08400, AT1G08440, AT1G08592, AT1G08710, AT1G08790, AT1G09026, AT1G09300, AT1G09310, AT1G09440, AT1G09730, AT1G09740, AT1G09890, AT1G09900, AT1G10120, AT1G10586, AT1G10590, AT1G10650, AT1G11112,
AT1G11120, AT1G11240, AT1G11480, AT1G11510, AT1G11640, AT1G11655, AT1G11900, AT1G11905, AT1G11920, AT1G11960, AT1G11970, AT1G12050, AT1G12250, AT1G12320, AT1G12380, AT1G12590, AT1G12650, AT1G12730, AT1G12990, AT1G13040, AT1G13760, AT1G14270, AT1G14990, AT1G15045, AT1G15240,
AT1G15270, AT1G15415, AT1G15530, AT1G15800, AT1G15825, AT1G15890, AT1G15920, AT1G16000, AT1G16020, AT1G16040, AT1G16430, AT1G16445, AT1G16650, AT1G16740, AT1G16760, AT1G16858, AT1G16860, AT1G17330, AT1G17360, AT1G18660, AT1G18960, AT1G19210, AT1G19330, AT1G19930, AT1G20110,
AT1G20580, AT1G20670, AT1G20800, AT1G20810, AT1G21651, AT1G21738, AT1G21740, AT1G22030, AT1G22700, AT1G22900, AT1G22960, AT1G23000, AT1G23205, AT1G23280, AT1G23330, AT1G23670, AT1G23680, AT1G23850, AT1G24030, AT1G24040, AT1G24050, AT1G24060, AT1G24267, AT1G24290, AT1G25240,
AT1G25390, AT1G25510, AT1G25570, AT1G26170, AT1G26180, AT1G26218, AT1G26470, AT1G26590, AT1G27060, AT1G27461, AT1G28000, AT1G28080, AT1G28100, AT1G28281, AT1G28400, AT1G28510, AT1G28530, AT1G28540, AT1G28815, AT1G29000, AT1G29041, AT1G29070, AT1G29250, AT1G31310, AT1G31440,
AT1G31780, AT1G32090, AT1G32700, AT1G33260, AT1G33330, AT1G33415, AT1G33490, AT1G33590, AT1G33770, AT1G33940, AT1G34300, AT1G34320, AT1G34420, AT1G35830, AT1G36390, AT1G41880, AT1G44770, AT1G44780, AT1G45207, AT1G45234, AT1G45332, AT1G47380, AT1G47813, AT1G48145, AT1G48150,
AT1G48510, AT1G48550, AT1G48560, AT1G48950, AT1G49140, AT1G49150, AT1G49405, AT1G49420, AT1G50110, AT1G50390, AT1G50450, AT1G51745, AT1G52155, AT1G52380, AT1G52420, AT1G52510, AT1G52630, AT1G52900, AT1G52930, AT1G53440, AT1G54355, AT1G55090, AT1G55365, AT1G55710, AT1G55760,
AT1G55820, AT1G55890, AT1G56030, AT1G56220, AT1G56345, AT1G56350, AT1G56540, AT1G56680, AT1G56730, AT1G56740, AT1G57630, AT1G58120, AT1G58122, AT1G58684, AT1G58983, AT1G59359, AT1G59570, AT1G60720, AT1G60990, AT1G61255, AT1G61350, AT1G61415, AT1G61450, AT1G61590, AT1G61667,
AT1G61900, AT1G62370, AT1G62870, AT1G63210, AT1G63770, AT1G64150, AT1G64320, AT1G64490, AT1G64583, AT1G64618, AT1G64800, AT1G65020, AT1G65780, AT1G65870, AT1G65920, AT1G66110, AT1G66180, AT1G66210, AT1G66460, AT1G66810, AT1G67460, AT1G67470, AT1G68500, AT1G68710, AT1G68907,
AT1G69160, AT1G69910, AT1G69980, AT1G70100, AT1G70430, AT1G70630, AT1G70810, AT1G70949, AT1G70950, AT1G71060, AT1G71210, AT1G71410, AT1G71490, AT1G71500, AT1G71780, AT1G72510, AT1G72690, AT1G72720, AT1G73020, AT1G73210, AT1G73700, AT1G73760, AT1G73820, AT1G73885, AT1G73940,
AT1G74060, AT1G74150, AT1G74220, AT1G74460, AT1G74570, AT1G74580, AT1G74610, AT1G74620, AT1G74630, AT1G74929, AT1G75000, AT1G75050, AT1G75200, AT1G75260, AT1G75550, AT1G75717, AT1G76020, AT1G76190, AT1G76360, AT1G76380, AT1G76610, AT1G77160, AT1G77170, AT1G77400, AT1G77992,
AT1G78020, AT1G78250, AT1G78420, AT1G78450, AT1G78520, AT1G78895, AT1G78910, AT1G79080, AT1G79910, AT1G80030, AT1G80360, AT1G80450, AT1G80570, AT1G80880, AT2G01021, AT2G01090, AT2G01130, AT2G01275, AT2G01330, AT2G01400, AT2G01818, AT2G02900, AT2G03320, AT2G03420, AT2G04360,
AT2G04620, AT2G04795, AT2G05910, AT2G05920, AT2G06960, AT2G07599, AT2G07667, AT2G07684, AT2G07687, AT2G07689, AT2G07696, AT2G07713, AT2G07721, AT2G07725, AT2G07746, AT2G07749, AT2G07762, AT2G07763, AT2G07764, AT2G07774, AT2G07776, AT2G07785, AT2G07794, AT2G10550, AT2G11010,
AT2G12900, AT2G13422, AT2G14255, AT2G15500, AT2G15690, AT2G15960, AT2G16230, AT2G16250, AT2G17020, AT2G17030, AT2G17530, AT2G17630, AT2G17695, AT2G17970, AT2G17972, AT2G17975, AT2G18090, AT2G18780, AT2G18920, AT2G18930, AT2G19630, AT2G20030, AT2G20270, AT2G20360, AT2G20616,
AT2G20784, AT2G20970, AT2G21120, AT2G21190, AT2G21220, AT2G21290, AT2G21300, AT2G21530, AT2G21690, AT2G21700, AT2G21760, AT2G22080, AT2G22122, AT2G22241, AT2G22400, AT2G22690, AT2G22720, AT2G23300, AT2G23348, AT2G23520, AT2G23830, AT2G23890, AT2G23910, AT2G24360, AT2G24370,
AT2G24380, AT2G24390, AT2G24810, AT2G24860, AT2G25220, AT2G25410, AT2G25830, AT2G25970, AT2G26110, AT2G26500, AT2G26850, AT2G27060, AT2G27180, AT2G27280, AT2G27285, AT2G27660, AT2G27770, AT2G28085, AT2G28200, AT2G28370, AT2G28690, AT2G28725, AT2G28920, AT2G29600, AT2G31018,
AT2G31140, AT2G31820, AT2G31850, AT2G32090, AT2G32179, AT2G32340, AT2G32520, AT2G32560, AT2G32630, AT2G32850, AT2G33250, AT2G33400, AT2G33420, AT2G33585, AT2G33735, AT2G33850, AT2G34020, AT2G34360, AT2G34620, AT2G34750, AT2G34840, AT2G35040, AT2G35050, AT2G35360, AT2G35637,
AT2G35640, AT2G36053, AT2G36295, AT2G36792, AT2G36815, AT2G36895, AT2G37190, AT2G37195, AT2G37990, AT2G38010, AT2G38090, AT2G38330, AT2G38510, AT2G38695, AT2G38830, AT2G38970, AT2G39260, AT2G39518, AT2G39530, AT2G39620, AT2G39650, AT2G39710, AT2G39865, AT2G40110, AT2G40280,
AT2G40640, AT2G40700, AT2G40760, AT2G40765, AT2G40955, AT2G40960, AT2G41200, AT2G41330, AT2G41480, AT2G41550, AT2G41600, AT2G41610, AT2G41760, AT2G41800, AT2G41890, AT2G42020, AT2G42940, AT2G42950, AT2G43180, AT2G43235, AT2G43300, AT2G43340, AT2G43390, AT2G43760, AT2G43800,
AT2G43870, AT2G43871, AT2G44040, AT2G44430, AT2G44525, AT2G44581, AT2G44630, AT2G44640, AT2G44730, AT2G45020, AT2G45040, AT2G45530, AT2G45540, AT2G45860, AT2G46192, AT2G46290, AT2G46300, AT2G46360, AT2G46493, AT2G46494, AT2G46495, AT2G46630, AT2G47360, AT2G47630, AT2G47690,
AT2G47820, AT2G47830, AT2G47970, AT2G48060, AT2G48075, AT2G48080, AT3G01010, AT3G01015, AT3G01142, AT3G01620, AT3G01705, AT3G01920, AT3G02030, AT3G02290, AT3G02510, AT3G02630, AT3G02715, AT3G02760, AT3G02810, AT3G03130, AT3G03140, AT3G04010, AT3G04360, AT3G04480, AT3G04660,
AT3G04780, AT3G04820, AT3G04850, AT3G04980, AT3G05080, AT3G05100, AT3G05760, AT3G06019, AT3G06180, AT3G06320, AT3G06440, AT3G06770, AT3G06840, AT3G06868, AT3G07010, AT3G07460, AT3G07530, AT3G07590, AT3G07660, AT3G07920, AT3G07930, AT3G08000, AT3G08600, AT3G08750, AT3G08870,
AT3G08880, AT3G08943, AT3G08960, AT3G09490, AT3G09800, AT3G09860, AT3G09925, AT3G09930, AT3G09975, AT3G10030, AT3G10130, AT3G10470, AT3G11490, AT3G11620, AT3G11640, AT3G12000, AT3G12030, AT3G12260, AT3G12760, AT3G12955, AT3G12965, AT3G13225, AT3G13227, AT3G13510, AT3G13560,
AT3G13677, AT3G13880, AT3G13980, AT3G14410, AT3G14475, AT3G14880, AT3G14910, AT3G14970, AT3G15111, AT3G15260, AT3G15460, AT3G15570, AT3G15610, AT3G15650, AT3G16850, AT3G17120, AT3G17460, AT3G17580, AT3G17620, AT3G17626, AT3G17770, AT3G17780, AT3G17830, AT3G17998, AT3G18430,
AT3G18700, AT3G18779, AT3G18815, AT3G18957, AT3G19230, AT3G19235, AT3G19240, AT3G19780, AT3G19900, AT3G19940, AT3G20390, AT3G20530, AT3G20680, AT3G20930, AT3G21570, AT3G21670, AT3G22100, AT3G22121, AT3G22470, AT3G23370, AT3G23690, AT3G23880, AT3G24130, AT3G24530, AT3G24860,
AT3G24870, AT3G25190, AT3G25716, AT3G25855, AT3G25910, AT3G26130, AT3G26235, AT3G26430, AT3G26630, AT3G26700, AT3G26890, AT3G26960, AT3G27040, AT3G27230, AT3G27400, AT3G27550, AT3G27555, AT3G27700, AT3G27870, AT3G27880, AT3G28420, AT3G28690, AT3G28695, AT3G29170, AT3G29300,
AT3G30380, AT3G42725, AT3G44010, AT3G44020, AT3G44050, AT3G45040, AT3G45050, AT3G45180, AT3G45638, AT3G45830, AT3G47160, AT3G47670, AT3G47890, AT3G48120, AT3G48140, AT3G48185, AT3G48200, AT3G48298, AT3G48410, AT3G48460, AT3G48800, AT3G48810, AT3G49310, AT3G49725, AT3G49810,
AT3G50130, AT3G50230, AT3G50550, AT3G50780, AT3G50800, AT3G51000, AT3G51070, AT3G51370, AT3G51410, AT3G51470, AT3G51510, AT3G51650, AT3G51670, AT3G51730, AT3G51870, AT3G52060, AT3G52070, AT3G52130, AT3G52460, AT3G52490, AT3G52742, AT3G52765, AT3G53235, AT3G53611, AT3G53690,
AT3G53730, AT3G53890, AT3G54000, AT3G54080, AT3G54740, AT3G54930, AT3G55160, AT3G55240, AT3G55410, AT3G55646, AT3G55750, AT3G56020, AT3G56030, AT3G56210, AT3G56330, AT3G56920, AT3G57350, AT3G57360, AT3G57500, AT3G57570, AT3G57630, AT3G57640, AT3G57700, AT3G57800, AT3G57900,
AT3G57910, AT3G58450, AT3G58530, AT3G58600, AT3G58770, AT3G58830, AT3G59020, AT3G59068, AT3G59440, AT3G59680, AT3G59980, AT3G60310, AT3G60510, AT3G60520, AT3G60730, AT3G60750, AT3G61080, AT3G61480, AT3G61550, AT3G61720, AT3G61800, AT3G61810, AT3G61825, AT3G61826, AT3G61898,
AT3G61962, AT3G62500, AT3G62590, AT3G63400, AT3G63480, AT3G63540, AT4G00030, AT4G00342, AT4G00350, AT4G00585, AT4G00590, AT4G00870, AT4G00893, AT4G00895, AT4G01170, AT4G01200, AT4G01290, AT4G01328, AT4G01460, AT4G01865, AT4G01870, AT4G01990, AT4G01995, AT4G02250, AT4G02450,
AT4G02541, AT4G02820, AT4G02840, AT4G03010, AT4G03156, AT4G03175, AT4G03220, AT4G08190, AT4G08460, AT4G08510, AT4G08550, AT4G09649, AT4G10170, AT4G10480, AT4G11020, AT4G11985, AT4G12540, AT4G12590, AT4G12760, AT4G13200, AT4G13710, AT4G13720, AT4G14100, AT4G14170, AT4G14190,
AT4G14300, AT4G15053, AT4G15140, AT4G15545, AT4G15563, AT4G15980, AT4G16050, AT4G16060, AT4G16100, AT4G16141, AT4G16360, AT4G16490, AT4G16650, AT4G16710, AT4G16840, AT4G16960, AT4G16970, AT4G17180, AT4G17210, AT4G17240, AT4G17410, AT4G17800, AT4G18080, AT4G18400, AT4G18490,
AT4G18500, AT4G18820, AT4G18940, AT4G19150, AT4G19180, AT4G19645, AT4G19650, AT4G19670, AT4G19800, AT4G20290, AT4G20300, AT4G20350, AT4G20460, AT4G20830, AT4G20920, AT4G21170, AT4G21310, AT4G22217, AT4G22350, AT4G22360, AT4G22380, AT4G22460, AT4G24025, AT4G24090, AT4G24370,
AT4G24380, AT4G24805, AT4G24910, AT4G25070, AT4G25160, AT4G25290, AT4G25400, AT4G25550, AT4G25580, AT4G25585, AT4G25610, AT4G25635, AT4G25680, AT4G26225, AT4G26230, AT4G26365, AT4G26400, AT4G26410, AT4G26542, AT4G26580, AT4G26582, AT4G26620, AT4G26701, AT4G28010, AT4G28170,
AT4G28440, AT4G28652, AT4G29000, AT4G29103, AT4G29120, AT4G29240, AT4G29480, AT4G29490, AT4G29735, AT4G29870, AT4G29950, AT4G30970, AT4G30975, AT4G30990, AT4G31020, AT4G31230, AT4G31280, AT4G31430, AT4G31441, AT4G31510, AT4G31790, AT4G32000, AT4G32295, AT4G32340, AT4G32460,
AT4G32510, AT4G32960, AT4G33040, AT4G33080, AT4G33500, AT4G33690, AT4G33860, AT4G33905, AT4G33920, AT4G33970, AT4G34215, AT4G34220, AT4G34310, AT4G34320, AT4G34540, AT4G34588, AT4G34840, AT4G34920, AT4G35220, AT4G35270, AT4G35380, AT4G35510, AT4G35985, AT4G36050, AT4G36560,
AT4G36635, AT4G36660, AT4G37095, AT4G37100, AT4G37240, AT4G37295, AT4G37409, AT4G37432, AT4G38010, AT4G38020, AT4G38080, AT4G38140, AT4G38401, AT4G38490, AT4G38860, AT4G39110, AT4G39280, AT4G39320, AT4G39700, AT4G39745, AT4G39838, AT4G39880, AT4G39986, AT5G01010, AT5G01170,
AT5G01380, AT5G01710, AT5G01712, AT5G01890, AT5G01940, AT5G01990, AT5G02280, AT5G02460, AT5G02502, AT5G02505, AT5G02730, AT5G02815, AT5G02830, AT5G02860, AT5G03310, AT5G03435, AT5G03450, AT5G03452, AT5G03795, AT5G04020, AT5G04386, AT5G04610, AT5G04670, AT5G04840, AT5G05070,
AT5G05190, AT5G05365, AT5G05480, AT5G05790, AT5G05820, AT5G05945, AT5G06043, AT5G06120, AT5G06270, AT5G06430, AT5G06685, AT5G06790, AT5G07152, AT5G07380, AT5G07410, AT5G07790, AT5G07960, AT5G08110, AT5G08360, AT5G08500, AT5G09760, AT5G09840, AT5G10150, AT5G10200, AT5G10310,
AT5G10350, AT5G10620, AT5G10660, AT5G10880, AT5G10900, AT5G11330, AT5G11340, AT5G11460, AT5G11490, AT5G11700, AT5G11730, AT5G12050, AT5G12120, AT5G12150, AT5G12400, AT5G12980, AT5G13210, AT5G13720, AT5G13760, AT5G13810, AT5G13950, AT5G13980, AT5G14011, AT5G14020, AT5G14050,
AT5G14240, AT5G14580, AT5G14730, AT5G14860, AT5G14900, AT5G14980, AT5G15008, AT5G15190, AT5G15581, AT5G15790, AT5G15815, AT5G15870, AT5G16220, AT5G16235, AT5G16350, AT5G16420, AT5G16486, AT5G16520, AT5G16740, AT5G16860, AT5G17010, AT5G17150, AT5G17165, AT5G17680, AT5G18130,
AT5G18190, AT5G18230, AT5G18525, AT5G18790, AT5G18800, AT5G18910, AT5G18920, AT5G18970, AT5G19090, AT5G19130, AT5G19150, AT5G19151, AT5G19340, AT5G19729, AT5G19960, AT5G20165, AT5G20180, AT5G20181, AT5G20260, AT5G20610, AT5G20700, AT5G20790, AT5G20870, AT5G20885, AT5G21280,
AT5G21940, AT5G22020, AT5G22100, AT5G22320, AT5G22490, AT5G23280, AT5G23340, AT5G23411, AT5G23510, AT5G23610, AT5G24165, AT5G24170, AT5G24180, AT5G24320, AT5G24610, AT5G24650, AT5G24690, AT5G24750, AT5G24760, AT5G24879, AT5G24880, AT5G24890, AT5G25070, AT5G25270, AT5G26114,
AT5G26260, AT5G26280, AT5G26890, AT5G27390, AT5G27400, AT5G27410, AT5G27430, AT5G27990, AT5G28350, AT5G28390, AT5G28630, AT5G32470, AT5G33280, AT5G36260, AT5G37310, AT5G37340, AT5G37350, AT5G37540, AT5G37790, AT5G37930, AT5G38380, AT5G38980, AT5G39240, AT5G40250, AT5G40300,
AT5G40320, AT5G40520, AT5G40530, AT5G41401, AT5G41530, AT5G41690, AT5G41860, AT5G41950, AT5G42110, AT5G42500, AT5G42510, AT5G42655, AT5G42940, AT5G42950, AT5G43020, AT5G43310, AT5G43410, AT5G44680, AT5G45060, AT5G45580, AT5G45640, AT5G45700, AT5G45780, AT5G45840, AT5G46040,
AT5G46115, AT5G46840, AT5G47460, AT5G47490, AT5G47510, AT5G47550, AT5G47690, AT5G48270, AT5G48460, AT5G48790, AT5G49120, AT5G49220, AT5G49700, AT5G49760, AT5G49920, AT5G49990, AT5G50170, AT5G50310, AT5G50340, AT5G50350, AT5G51030, AT5G51130, AT5G51150, AT5G51510, AT5G51812,
AT5G51900, AT5G52050, AT5G52220, AT5G52270, AT5G52882, AT5G52970, AT5G53090, AT5G53310, AT5G53320, AT5G53340, AT5G53360, AT5G53380, AT5G53500, AT5G53650, AT5G53850, AT5G53920, AT5G54020, AT5G54350, AT5G54870, AT5G54910, AT5G55180, AT5G55220, AT5G55290, AT5G55600, AT5G55610,
AT5G55790, AT5G55800, AT5G55830, AT5G56100, AT5G56140, AT5G56200, AT5G56365, AT5G56610, AT5G56890, AT5G56960, AT5G57130, AT5G57670, AT5G57910, AT5G57960, AT5G58150, AT5G58200, AT5G58480, AT5G58490, AT5G58610, AT5G58720, AT5G59020, AT5G59080, AT5G59250, AT5G59600, AT5G59610,
AT5G59860, AT5G59970, AT5G60022, AT5G60070, AT5G60090, AT5G60530, AT5G60560, AT5G60580, AT5G60750, AT5G60800, AT5G60963, AT5G60964, AT5G61170, AT5G61350, AT5G61510, AT5G61620, AT5G61865, AT5G61880, AT5G62290, AT5G62960, AT5G63020, AT5G63390, AT5G63700, AT5G63952, AT5G64401,
AT5G64572, AT5G64710, AT5G64780, AT5G64830, AT5G65040, AT5G65170, AT5G65207, AT5G65220, AT5G65260, AT5G65290, AT5G65490, AT5G65495, AT5G65590, AT5G66060, AT5G66260, AT5G66440, AT5G66600, AT5G66755, AT5G66830, AT5G66840, AT5G66860, AT5G66940, AT5G66960, AT5G67630, ATA1,
ATAB2, AtATG18a, ATB' DELTA, ATCG00090, ATCG00610, ATCG00620, ATCG00940, ATCG00950, ATCG00970, ATCG00980, ATCG00990, ATCG01140, ATCG01150, ATCG01160, ATCG01180, ATCG01190, ATE2F2, ATERDJ2B, ATG10, ATG18B, ATG18D, ATG8H, ATH13, ATIM, ATL1F,
ATL2, AtLEA4-1, ATMG00140, ATMG00350, ATMG00360, ATMG00380, ATMG00516, ATMG00530, ATMG00570, ATMG00660, ATMG00665, ATMG00720, ATMG00950, ATMG01120, ATMG01275, ATMG01350, ATMPK13, ATMS1, AtNug2, ATPC1, ATPD, ATPI4K ALPHA, AtPOT1b, ATPXG2, ATR,
ATR1, ATR2, ATRER1C1, ATRZ-1A, ATS1, ATSLY1, AtSPO22, ATTRX4, ATWHY2, AUX1, AZG2, BAG2, BAK1, BAM5, BARD1, BAS, BB, BBM, BBX16, BCA4, BEE2, BEH4, BEN1, BGAL3, BGLU34,
BGLU43, BGLU46, BIOF, BLH6, BNQ2, BOP1, BOR5, BRI1, BRL2, BSK6, BTR1L, BUD2, BUG22, BZIP34, bZIP58, bZIP6, bZIP68, C4H, CAB3, CAF2, CALS5, CalS7, CAND1, CBL6, CCA1,
ccmFN1, CCR1, CCT1, CDC2, CDPK19, CDPK6, CES, CESA1, CESA5, CGA1, CGL1, CHR1, CHUP1, CHX18, CIA2, CIB1, CID12, CID5, CID9, CKA3, CKB2, CLE13, CLE16, CLPB4, CLPX,
CLS, CLT2, CLUB, CLV2, CM2, CNGC13, CNGC16, CNGC18, CNGC7, COI1, COP13, COPT2, COR27, COW1, CPA, CPB, CPK16, CPK17, CPK20, CPK24, CPK32, CPK7, CPL3, CPN20, CPN60B,
CRD1, CRF2, CRLK2, CRR3, CRU3, CS26, CSLA01, CSLA02, CSLA11, CSLB04, CSLD4, CSR1, CUE1, CWLP, CXIP1, CXIP4, CYC1BAT, CYC3B, CYCA3;1, CYCD3;2, CYCD5;1, CYCD6;1, CYP705A27, CYP705A33, CYP705A6,
CYP707A4, CYP712A1, CYP76C5, CYP78A10, CYP83A1, CYP86A8, CYP94C1, CYTC6A, D2HGDH, D6PK, DAD1, DAG1, DAG2, DAR2, DCL1, DCL3, DD11, DEG14, DEG5, DEX1, DFB, DGAT3, DGL1, DIN10, DiT1,
DJ1D, DOT2, DOT5, DPB2, DPBF2, DPMS1, DRB2, DSEL, DVL21, DYT1, E2F1, EBS1, EBS5, EC1.3, ECT2, ECT4, EDR1, EFS, EIF4G, eIFiso4G1, EIN3, ELF4, ELF9, emb1067, emb1138,
EMB1241, EMB1303, emb1473, emb1796, emb1967, emb1974, EMB2219, EMB2271, emb2410, emb2444, emb2458, emb2737, EMB2745, EMB2757, EMB2762, EMB2768, EMB3129, EMB3143, EMS1, ENA, ENGase85A, ENH1, ENOC, EOL2, EPC1,
ER, ERF1-2, ERF14, ERF38, ERS2, ETFQO, EVE1, EXL6, EXL7, EXLA2, EXO, EXO70C2, EXO70E2, EXPA4, EYE, FAD2, FAF3, FAF4, FaTA, FBP, FBS3, FC1, FdC1, FdC2, FDM4,
FEY, FEZ, FKF1, FLA16, FLA21, FLA5, FLN2, FPF1, FRA8, ftsh10, FTSH11, FUG1, GA20OX2, GAPC1, GAT1_2.1, GATA17, GATA9, GAUT3, GBF6, GCN2, GDU1, GDU3, GER3, GGH1, GH3.17,
GID1A, GID1C, GIK, GLB3, GLIP5, GLTP3, GME, GNA1, GolS3, GONST4, GOX2, GPCR, GPT2, GR-RBP5, GRF10, GS2, GSH2, GSO2, GSTT2, GT18, GTE7, GTL1, GUN4, GXMT1, HB20,
HB28, HB40, HCF152, HDA14, HEMA1, HGO, HGPT, HINT3, HIS4, HOS10, HOS15, HP6, Hrd1A, HSBP, HSP60-2, Hsp70b, HTB1, HUB2, HVA22J, IAA1, IAA13, IAA14, IAA7, IAR1, IDH1,
IDL1, IMK2, IMPA-4, iPGAM1, IPK2a, IPP2, IQD14, iqd17, IQD3, IQD30, IRX14-L, IRX15-L, ISA3, ISPF, ISU2, J11, JAL34, JASON, JKD, JMJD5, KAN2, KAT1, KCS14, KCS6, KINESIN-13A,
KLCR3, KNAT5, KT1, KUP10, LACS6, LARP1c, LATE, LAX3, LBD13, LBD19, LBD25, LBD38, LBD42, LCL1, LCR54, LCV1, LEA4-5, LETM2, LFY, LGT9, Lhca6, LHCB3, LHY, LNG2, LOB,
LP1, LPA1, LpxK, LQY1, LRL3, LRX1, LSF1, LSH5, LSH6, LSM1B, LTA2, LTPG1, LWD2, LYK3, LYM1, MAML-4, maMYB, MAP65-1, MAP65-8, MAP70-5, MAPKKK14, MAPKKK5, MAPKKK9, MBD10, MBD9,
MBR2, MDA1, MEE15, MEE16, MEE22, MEE48, MEE60, MEE65, MES17, MGT2, MGT5, MGT7, MIF3, MIPS2, MIR156b, MIR156g, MIR161, MIR165a, MIR166c, MIR166g, MIR167b, MIR169i, MIR169j, MIR171a, MIR319a,
MIR319b, MIR394b, MIR838, MIR847, MLH1, MLO2, MLO4, MMZ3, MOP10, MOS1, MOS14, MOT2, MPK3, MPK7, MPS1, MRH1, MRL1, MT2A, MTSSB, MURE, MYB102, MYB105, MYB118, MYB122, MYB23,
MYB305, MYB32, MYB3R-5, MYB43, MYB46, MYB54, MYB62, MYB63, MYB67, MYB7, MYB79, MYB88, MYB92, MYB93, NAC007, NAC010, NAC015, NAC038, NAC076, NAC083, NAC084, NAC100, NAC103, nad7, NADP-ME4,
NAGK, NAGS1, NAK, NAP57, NAT7, NCED2, NCED4, NDF5, NDPK3, NEK6, NERD, NF-YA10, NF-YB6, NF-YC10, NFXL2, NHL22, NIMIN-3, NOXY38, NRPB2, NSI, NTT1, NUDT12, OASA1, OBP3, OCT3,
OPT7, OPT9, ORC4, ORG1, OTC, OTP87, OXP1, PA200, PAB4, PAD2, PAH2, PAI1, PAP15, PAP17, PAP24, PAPS2, PARP2, PAT1, PBB1, PBS1, PCB2, PDE329, PDE331, PDF1.4, PDF2,
PDIL1-3, PDIL1-4, PDLP7, PEP7, PEPKR1, PERK12, PERK7, PETC, PEX11E, PFK2, PGSIP1, PHB4, PHOS32, PHR1, PHT1;4, PHT2;1, PHT4;5, PHYE, PHYLLO, PI-4KBETA2, PIF3, PIF7, PIL2, PIMT2, PIN4,
PIPK11, PKDM7D, PKP-BETA1, PKS2, PLDEPSILON, PLDGAMMA3, PLIM2b, PMI2, PNM1, POK, POLD4, POP4, PP2-A14, PP5.2, PPa2, PPC2, PPD5, PPD6, PPR2, PPX1, PPX2, PRAF1, PRD1, PRF1, PRK6,
PRMT10, PROPEP6, PRPL28, PRR9, PS1, PS2, PSAF, psaJ, PSAT, PSAT1, PSB28, psbD, PSK6, PTAC2, PTAC5, PTAC6, PUB23, PUB24, PUB38, PUM8, PUP4, PUR5, PYM, QC, QSOX1,
QWRF2, RAB1C, RAB8, RABB1C, RAC3, RAC6, RALFL27, RALFL31, RAPTOR1, RBCS2B, RBP1, RBP31, RBP47A, RBP47B, RCA, RCAR1, RDUF2, RECA1, RECQ4A, RECQ4B, REV7, RGD3, RGF6, RH39, RHA2A,
RHB1A, RHC1A, RHD3, RIC1, RIC7, RIF10, RIP3, RKF2, RKL1, RL6, RLK, RLK902, RLP29, ROPGEF14, RPB5D, RPB5E, RPL, rpl2, RPL24, RPL27AB, RPS10B, RPS15A, rps19, RPT3, RPT5A,
RR18, RS31a, RTFL1, RTFL13, RTV1, RUG1, RUS6, RWA3, S6K2, SAB, SAG18, SAG29, SAP, SAP5, SAR1, SAT32, SBI1, SCI1, SCL5, scpl22, scpl50, SCRM2, SCY1, SDG14, SDG16,
SDH1-1, SDH3-1, SECA2, SECE1, SERK1, SESA1, SESA3, SESA5, SEU, SFH3, SGT1A, SHP1, SHV3, SHW1, SIG2, SIP2, SKB1, SKIP5, SKL2, sks4, SLG1, SLO1, SLP3, SLY2, SMC2,
SMP1, SNAP29, SNRK2.10, SNRK2.5, SOB3, SOB5, SOFL1, SOM, SPP, SPP2, SPX4, SRF6, SS2, STM, STO, STY1, SUC2, SULA, SULTR3;2, SUS2, SUVH3, SVR7, SWEET10, SWEET11, SYD,
SYP125, TAA1, TAF6B, TBL19, TBL21, TBL27, TBL4, TBP1, TCP10, TCP14, TCP5, TERT, TET4, TFIIB, TGA10, THH1, THO2, Tic20-I, Tic22-IV, TIFY10B, TIL, TIM23-1, TIP, TIR1, TLP-3,
TMN7, TOC120, TOM1, TOR1, TPD1, TPP2, TPPH, TPPJ, TPR12, TPR15, TRM10, TRM11, TRM12, TRM24, TRM25, TRM27, TRM30, TRM34, TROL, TRY, TRZ1, TSK, TSO2, TTA1, TTA2,
TTL, TTR1, TUA1, TUA4, TUB6, TZP, U11/U12-31K, U2.2, U3D, UBC10, UBC20, UBC22, UBP26, UCH1, UCN, UGT73C1, UKL3, UKL5, ULT1, UMAMIT7, UNE12, UNE7, UP6, UPL7, URED,
URO, UTR2, VAB1, VAL3, VAMP723, VAR3, VHA-A, VIIIA, VLN2, VLN3, WAVH1, WDR55, WIP3, WIP5, WOX10, WOX14, WOX7, WRKY12, WRKY14, WRKY2, WRKY26, WRKY33, WRKY39, WRKY61, XBAT31,
XIC, XID, XPL1, XTH24, XTH32, YAB3, YAK1, YSL2, Z-ISO, ZAC, ZF1, ZFP11, ZFP8, ZWI

Regulon: TFIIIA targets
Transcription factor gene: AT1G72050
Family: C2H2
Product: transcription factor IIIA
